EMBL GEMs Phormidium tenue NIES 30: Pentose phosphate pathway
Organism: Phormidium tenue NIES 30
12 reactions and 12 genes.
The model file names no subsystems; reactions are grouped by the subsystem or pathway that their identifiers have in BiGG, VMH, KEGG or MetaCyc, so a group may be only a fragment of its pathway.

1. Beta-D-Glucose-6-phosphate NADP+ 1-oxoreductase, EC 1.1.1.49
   NADP+ + Beta D glucose 6 phosphate → 6-phospho-D-glucono-1,5-lactone + H+ + NADPH  (cytosol)
   Genes: WP_073607694.1

2. Glucose 6-phosphate dehydrogenase, EC 1.1.1.49
   D-Glucose 6-phosphate + NADP+ ⇌ 6-phospho-D-glucono-1,5-lactone + H+ + NADPH  (cytosol)
   Genes: WP_073607694.1

3. 6-phosphogluconolactonase, EC 3.1.1.31
   6-phospho-D-glucono-1,5-lactone + H2O → 6-Phospho-D-gluconate + H+  (cytosol)
   Genes: WP_073606825.1

4. Phosphogluconate dehydrogenase, EC 1.1.1.44
   6-Phospho-D-gluconate + NADP+ → CO2 + NADPH + D-Ribulose 5-phosphate  (cytosol)
   Genes: WP_073608874.1

5. Ribulose 5-phosphate 3-epimerase, EC 5.1.3.1
   D-Ribulose 5-phosphate ⇌ D-Xylulose 5-phosphate  (cytosol)
   Genes: WP_073606956.1

6. Transketolase, EC 2.2.1.1
   Alpha-D-Ribose 5-phosphate + D-Xylulose 5-phosphate ⇌ Glyceraldehyde 3-phosphate + Sedoheptulose 7-phosphate  (cytosol)
   Genes: WP_073608381.1 or WP_073608960.1

7. Transaldolase, EC 2.2.1.2
   Glyceraldehyde 3-phosphate + Sedoheptulose 7-phosphate ⇌ D-Erythrose 4-phosphate + D-Fructose 6-phosphate  (cytosol)
   Genes: WP_073607288.1

8. Sedoheptulose 1,7-bisphosphate D-glyceraldehyde-3-phosphate-lyase, EC 4.1.2.13
   Sedoheptulose 1,7-bisphosphate ⇌ Dihydroxyacetone phosphate + D-Erythrose 4-phosphate  (cytosol)
   Genes: WP_073607662.1

9. Transketolase, EC 2.2.1.1
   D-Erythrose 4-phosphate + D-Xylulose 5-phosphate ⇌ D-Fructose 6-phosphate + Glyceraldehyde 3-phosphate  (cytosol)
   Genes: WP_073608381.1 or WP_073608960.1

10. Phosphofructokinase (s7p), EC 2.7.1.11
   ATP + Sedoheptulose 7-phosphate → ADP + H+ + Sedoheptulose 1,7-bisphosphate  (cytosol)
   Genes: WP_073611053.1

11. Sedoheptulose-bisphosphatase, EC 3.1.3.37
   H2O + Sedoheptulose 1,7-bisphosphate → Phosphate + Sedoheptulose 7-phosphate  (cytosol)
   Genes: WP_073607695.1 or WP_073607804.1

12. Ribose-5-phosphate isomerase, EC 5.3.1.6
   Alpha-D-Ribose 5-phosphate ⇌ D-Ribulose 5-phosphate  (cytosol)
   Genes: WP_073606954.1